L-histidine degradation into L-glutamate in Nitrospira japonica

Class: Amino-acid degradation. Proteins placed by automatic annotation (unreviewed entries).

Other members. Genes: NSJP_0797 (A0A1W1I278)
